Transport, Inner Membrane in Moraxella boevrei DSM 14165
Subsystem of EMBL GEMs Moraxella boevrei DSM 14165, a genome-scale metabolic model of Moraxella boevrei DSM 14165. It holds 110 reactions and 48 genes.
The model file names no subsystems; reactions are grouped by the subsystem or pathway that their identifiers have in BiGG, VMH, KEGG or MetaCyc, so a group may be only a fragment of its pathway.

- 1,2-Diacyl-sn-glycerol (ditetradecanoyl, n-C14:0) [periplasm] => 1,2-Diacyl-sn-glycerol (ditetradecanoyl, n-C14:0) [cytosol]. 1,2 diacylglycerol transport via flipping (periplasm to cytoplasm, n-C14:0), no gene assigned.
- 1,2-Diacyl-sn-glycerol (ditetradec-7-enoyl, n-C14:1) [periplasm] => 1,2-Diacyl-sn-glycerol (ditetradec-7-enoyl, n-C14:1) [cytosol]. 1,2 diacylglycerol transport via flipping (periplasm to cytoplasm, n-C14:1), no gene assigned.
- 2-Acyl-sn-glycero-3-phosphoethanolamine (n-C12:0) [periplasm] => 2-Acyl-sn-glycero-3-phosphoethanolamine (n-C12:0) [cytosol]. 2-Acyl-sn-glycero-3-phosphoethanolamine (n-C12:0) transporter via facilitated diffusion (periplasm), no gene assigned.
- 2-Acyl-sn-glycero-3-phosphoethanolamine (n-C14:0) [periplasm] => 2-Acyl-sn-glycero-3-phosphoethanolamine (n-C14:0) [cytosol]. 2-Acyl-sn-glycero-3-phosphoethanolamine (n-C14:0) transporter via facilitated diffusion (periplasm), no gene assigned.
- 2-Acyl-sn-glycero-3-phosphoethanolamine (n-C14:1) [periplasm] => 2-Acyl-sn-glycero-3-phosphoethanolamine (n-C14:1) [cytosol]. 2-Acyl-sn-glycero-3-phosphoethanolamine (n-C14:1) transporter via facilitated diffusion (periplasm), no gene assigned.
- 2-Acyl-sn-glycero-3-phosphoethanolamine (n-C16:0) [periplasm] => 2-Acyl-sn-glycero-3-phosphoethanolamine (n-C16:0) [cytosol]. 2-Acyl-sn-glycero-3-phosphoethanolamine (n-C16:0) transporter via facilitated diffusion (periplasm), no gene assigned.
- 2-Acyl-sn-glycero-3-phosphoethanolamine (n-C16:1) [periplasm] => 2-Acyl-sn-glycero-3-phosphoethanolamine (n-C16:1) [cytosol]. 2-Acyl-sn-glycero-3-phosphoethanolamine (n-C16:1) transporter via facilitated diffusion (periplasm), no gene assigned.
- 2-Acyl-sn-glycero-3-phosphoethanolamine (n-C18:0) [periplasm] => 2-Acyl-sn-glycero-3-phosphoethanolamine (n-C18:0) [cytosol]. 2-Acyl-sn-glycero-3-phosphoethanolamine (n-C18:0) transporter via facilitated diffusion (periplasm), no gene assigned.
- 2-Acyl-sn-glycero-3-phosphoethanolamine (n-C18:1) [periplasm] => 2-Acyl-sn-glycero-3-phosphoethanolamine (n-C18:1) [cytosol]. 2-Acyl-sn-glycero-3-phosphoethanolamine (n-C18:1) transporter via facilitated diffusion (periplasm), no gene assigned.
- 2-Acyl-sn-glycero-3-phosphoglycerol (n-C12:0) [periplasm] => 2-Acyl-sn-glycero-3-phosphoglycerol (n-C12:0) [cytosol]. 2-Acyl-sn-glycero-3-phosphoglycerol (n-C12:0) transporter via facilitated diffusion (periplasm), no gene assigned.
- 2-Acyl-sn-glycero-3-phosphoglycerol (n-C14:0) [periplasm] => 2-Acyl-sn-glycero-3-phosphoglycerol (n-C14:0) [cytosol]. 2-Acyl-sn-glycero-3-phosphoglycerol (n-C14:0) transporter via facilitated diffusion (periplasm), no gene assigned.
- 2-Acyl-sn-glycero-3-phosphoglycerol (n-C14:1) [periplasm] => 2-Acyl-sn-glycero-3-phosphoglycerol (n-C14:1) [cytosol]. 2-Acyl-sn-glycero-3-phosphoglycerol (n-C14:1) transporter via facilitated diffusion (periplasm), no gene assigned.
- 2-Acyl-sn-glycero-3-phosphoglycerol (n-C16:0) [periplasm] => 2-Acyl-sn-glycero-3-phosphoglycerol (n-C16:0) [cytosol]. 2-Acyl-sn-glycero-3-phosphoglycerol (n-C16:0) transporter via facilitated diffusion (periplasm), no gene assigned.
- 2-Acyl-sn-glycero-3-phosphoglycerol (n-C16:1) [periplasm] => 2-Acyl-sn-glycero-3-phosphoglycerol (n-C16:1) [cytosol]. 2-Acyl-sn-glycero-3-phosphoglycerol (n-C16:1) transporter via facilitated diffusion (periplasm), no gene assigned.
- 2-Acyl-sn-glycero-3-phosphoglycerol (n-C18:0) [periplasm] => 2-Acyl-sn-glycero-3-phosphoglycerol (n-C18:0) [cytosol]. 2-Acyl-sn-glycero-3-phosphoglycerol (n-C18:0) transporter via facilitated diffusion (periplasm), no gene assigned.
- 2-Acyl-sn-glycero-3-phosphoglycerol (n-C18:1) [periplasm] => 2-Acyl-sn-glycero-3-phosphoglycerol (n-C18:1) [cytosol]. 2-Acyl-sn-glycero-3-phosphoglycerol (n-C18:1) transporter via facilitated diffusion (periplasm), no gene assigned.
- Acetate [periplasm] + Sodium [periplasm] <=> Acetate [cytosol] + Sodium [cytosol]. Na+/Acetate symport (periplasm), encoded by WP_019518933.1.
- Adenine [periplasm] + H+ [periplasm] <=> Adenine [cytosol] + H+ [cytosol]. Adenine transport via proton symport (reversible) (periplasm), encoded by WP_019518688.1.
- ATP [cytosol] + H2O [cytosol] + D-Alanyl-D-alanine [periplasm] => ADP [cytosol] + D-Alanyl-D-alanine [cytosol] + H+ [cytosol] + Phosphate [cytosol]. D-alanyl-D-alanine (DalaDala) transport via ABC system (periplasm), no gene assigned.
- L-Alanine [periplasm] + Sodium [periplasm] => L-Alanine [cytosol] + Sodium [cytosol]. L-alanine transport in via sodium symport (periplasm), encoded by WP_019519425.1.
- ATP [cytosol] + H2O [cytosol] + L-Aspartate [periplasm] => ADP [cytosol] + L-Aspartate [cytosol] + H+ [cytosol] + Phosphate [cytosol]. L-aspartate transport via ABC system (periplasm) (EC 3.6.3.21), encoded by WP_019520856.1 and WP_019520857.1 and WP_019520858.1 and WP_019520859.1.
- Choline [periplasm] + H+ [periplasm] => Choline [cytosol] + H+ [cytosol]. Choline transport via proton symport (periplasm), encoded by WP_019519504.1.
- Citrate [periplasm] + H+ [periplasm] => Citrate [cytosol] + H+ [cytosol]. CITt kt, encoded by WP_019519242.1.
- CO2 [periplasm] <=> CO2 [cytosol]. CO2 transporter via diffusion (periplasm), spontaneous (no gene).
- L-Carnitine [periplasm] + H+ [periplasm] <=> L-Carnitine [cytosol] + H+ [cytosol]. L-carnitine outward transport (H+ antiport), encoded by WP_019520281.1 or WP_019520877.1.
- ATP [cytosol] + H2O [cytosol] + Chromate [periplasm] => ADP [cytosol] + H+ [cytosol] + Phosphate [cytosol] + Chromate [cytosol]. Chromate transport via ABC system (periplasm), encoded by WP_019519925.1 and WP_019519926.1 and WP_019519927.1 and WP_083908850.1.
- ATP [cytosol] + H2O [cytosol] + Crotonobetaine [periplasm] => ADP [cytosol] + Crotonobetaine [cytosol] + H+ [cytosol] + Phosphate [cytosol]. Crotonobetaine transport via ABC system (periplasm), no gene assigned.
- Crotonobetaine [periplasm] + H+ [periplasm] <=> Crotonobetaine [cytosol] + H+ [cytosol]. Cronobetaine outward transport (H+ antiport), encoded by WP_019520281.1 or WP_019520877.1.
- D-Alanine [periplasm] + H+ [periplasm] => D-Alanine [cytosol] + H+ [cytosol]. D-alanine transport in via proton symport (periplasm), no gene assigned.
- Formaldehyde [periplasm] <=> Formaldehyde [cytosol]. Formaldehyde transport via diffusion (periplasm), spontaneous (no gene).
- ATP [cytosol] + Enterochelin [cytosol] + H2O [cytosol] => ADP [cytosol] + H+ [cytosol] + Phosphate [cytosol] + Enterochelin [periplasm]. Enterochelin transport2 via ABC system periplasm, encoded by WP_019520240.1.
- D-Glucuronate [periplasm] + H+ [periplasm] <=> D-Glucuronate [cytosol] + H+ [cytosol]. D-glucuronate transport via proton symport, reversible (periplasm), no gene assigned.
- ATP [cytosol] + H2O [cytosol] + L-Glutamate [periplasm] => ADP [cytosol] + L-Glutamate [cytosol] + H+ [cytosol] + Phosphate [cytosol]. L-glutamate transport via ABC system (periplasm) (EC 3.6.3.21), encoded by WP_019520856.1 and WP_019520857.1 and WP_019520858.1 and WP_019520859.1.
- L-Glutamate [periplasm] + Sodium [periplasm] => L-Glutamate [cytosol] + Sodium [cytosol]. Na+/glutamate symport (periplasm), encoded by WP_019520363.1.
- Glycolate [periplasm] + H+ [periplasm] <=> Glycolate [cytosol] + H+ [cytosol]. Glycolate transport via proton symport, reversible (periplasm), encoded by WP_019519007.1.
- Glycolate [periplasm] + Sodium [periplasm] => Glycolate [cytosol] + Sodium [cytosol]. Glycolate transport via sodium symport (periplasm), encoded by WP_019518933.1.
- Glycine [periplasm] + Sodium [periplasm] => Glycine [cytosol] + Sodium [cytosol]. Glycine transport in via sodium symport (periplasm), encoded by WP_019519425.1.
- Guanine [periplasm] <=> Guanine [cytosol]. Guanine transport via diffusion (periplasm), no gene assigned.
- H2O [periplasm] <=> H2O [cytosol]. H2O transport via diffusion (periplasm), spontaneous (no gene).
- H+ [periplasm] + Hexanoate (n-C6:0) [periplasm] <=> H+ [cytosol] + Hexanoate (n-C6:0) [cytosol]. Hexanoate transport via proton symport, reversible (periplasm), no gene assigned.
- H+ [periplasm] + Isocitrate [periplasm] <=> H+ [cytosol] + Isocitrate [cytosol]. ICITt kt, encoded by WP_019519242.1.
- ATP [cytosol] + H2O [cytosol] + KDO(2)-lipid IV(A) [cytosol] => ADP [cytosol] + H+ [cytosol] + Phosphate [cytosol] + KDO(2)-lipid IV(A) [periplasm]. KDO(2)-lipid IV A transport via ABC system (periplasm), encoded by WP_026212977.1.
- L-alanine-L-glutamate [periplasm] + H+ [periplasm] => L-alanine-L-glutamate [cytosol] + H+ [cytosol]. L-alanyl-L-glutamate transport in via proton symport (periplasm), no gene assigned.
- Methanol [periplasm] <=> Methanol [cytosol]. Methanol reversible transport via diffusion (periplasm), spontaneous (no gene).
- Nickel [cytosol] + H+ [periplasm] + Potassium [periplasm] => H+ [cytosol] + Potassium [cytosol] + Nickel [periplasm]. Nickel transport out via antiport (periplasm), no gene assigned.
- NMN [periplasm] => NMN [cytosol]. NMN permease (periplasm), encoded by WP_019518767.1.
- H+ [periplasm] + Nitrate [periplasm] => H+ [cytosol] + Nitrate [cytosol]. Nitrate transport in via proton symport (periplasm), encoded by WP_019519165.1.
- Formate [cytosol] + Oxalate [periplasm] <=> Oxalate [cytosol] + Formate [periplasm]. Oxalate:Formate antiporter (periplasm), no gene assigned.
- ATP [cytosol] + H2O [cytosol] + 1,2-didodecanoyl-sn-glycerol 3-phosphate [cytosol] => ADP [cytosol] + H+ [cytosol] + Phosphate [cytosol] + 1,2-didodecanoyl-sn-glycerol 3-phosphate [periplasm]. Phosphatidate transport via ABC system (n-C12:0, periplasm), encoded by WP_026212977.1.
- ATP [cytosol] + H2O [cytosol] + 1,2-ditetradecanoyl-sn-glycerol 3-phosphate [cytosol] => ADP [cytosol] + H+ [cytosol] + Phosphate [cytosol] + 1,2-ditetradecanoyl-sn-glycerol 3-phosphate [periplasm]. Phosphatidate transport via ABC system (n-C14:0, periplasm), encoded by WP_026212977.1.
- ATP [cytosol] + H2O [cytosol] + 1,2-ditetradec-7-enoyl-sn-glycerol 3-phosphate [cytosol] => ADP [cytosol] + H+ [cytosol] + Phosphate [cytosol] + 1,2-ditetradec-7-enoyl-sn-glycerol 3-phosphate [periplasm]. Phosphatidate transport via ABC system (n-C14:1, periplasm), encoded by WP_026212977.1.
- ATP [cytosol] + H2O [cytosol] + 1,2-dihexadecanoyl-sn-glycerol 3-phosphate [cytosol] => ADP [cytosol] + H+ [cytosol] + Phosphate [cytosol] + 1,2-dihexadecanoyl-sn-glycerol 3-phosphate [periplasm]. Phosphatidate transport via ABC system (n-C16:0, periplasm), encoded by WP_026212977.1.
- ATP [cytosol] + H2O [cytosol] + 1,2-dihexadec-9-enoyl-sn-glycerol 3-phosphate [cytosol] => ADP [cytosol] + H+ [cytosol] + Phosphate [cytosol] + 1,2-dihexadec-9-enoyl-sn-glycerol 3-phosphate [periplasm]. Phosphatidate transport via ABC system (n-C16:1, periplasm), encoded by WP_026212977.1.
- ATP [cytosol] + H2O [cytosol] + 1,2-dioctadecanoyl-sn-glycerol 3-phosphate [cytosol] => ADP [cytosol] + H+ [cytosol] + Phosphate [cytosol] + 1,2-dioctadecanoyl-sn-glycerol 3-phosphate [periplasm]. Phosphatidate transport via ABC system (n-C18:0, periplasm), encoded by WP_026212977.1.
- ATP [cytosol] + H2O [cytosol] + 1,2-dioctadec-11-enoyl-sn-glycerol 3-phosphate [cytosol] => ADP [cytosol] + H+ [cytosol] + Phosphate [cytosol] + 1,2-dioctadec-11-enoyl-sn-glycerol 3-phosphate [periplasm]. Phosphatidate transport via ABC system (n-C18:1, periplasm), encoded by WP_026212977.1.
- Sodium [periplasm] + Phenylacetic acid [periplasm] <=> Sodium [cytosol] + Phenylacetic acid [cytosol]. Phenylacetic acid transport via sodium symport MSF, encoded by WP_019518933.1.
- ATP [cytosol] + H2O [cytosol] + Phosphatidylethanolamine (didodecanoyl, n-C12:0) [cytosol] => ADP [cytosol] + H+ [cytosol] + Phosphate [cytosol] + Phosphatidylethanolamine (didodecanoyl, n-C12:0) [periplasm]. Phosphatidylethanolamine transport via ABC system (n-C12:0, periplasm), encoded by WP_019519661.1 or WP_026212977.1.
- ATP [cytosol] + H2O [cytosol] + Phosphatidylethanolamine (ditetradecanoyl, n-C14:0) [cytosol] => ADP [cytosol] + H+ [cytosol] + Phosphate [cytosol] + Phosphatidylethanolamine (ditetradecanoyl, n-C14:0) [periplasm]. Phosphatidylethanolamine transport via ABC system (n-C14:0, periplasm), encoded by WP_026212977.1.
- ATP [cytosol] + H2O [cytosol] + Phosphatidylethanolamine (ditetradec-7-enoyl, n-C14:1) [cytosol] => ADP [cytosol] + H+ [cytosol] + Phosphate [cytosol] + Phosphatidylethanolamine (ditetradec-7-enoyl, n-C14:1) [periplasm]. Phosphatidylethanolamine transport via ABC system (n-C14:1, periplasm), encoded by WP_026212977.1.
- ATP [cytosol] + H2O [cytosol] + Phosphatidylethanolamine (dihexadecanoyl, n-C16:0) [cytosol] => ADP [cytosol] + H+ [cytosol] + Phosphate [cytosol] + Phosphatidylethanolamine (dihexadecanoyl, n-C16:0) [periplasm]. Phosphatidylethanolamine transport via ABC system (n-C16:0, periplasm), encoded by WP_019519661.1 or WP_026212977.1.
- ATP [cytosol] + H2O [cytosol] + Phosphatidylethanolamine (dihexadec-9enoyl, n-C16:1) [cytosol] => ADP [cytosol] + H+ [cytosol] + Phosphate [cytosol] + Phosphatidylethanolamine (dihexadec-9enoyl, n-C16:1) [periplasm]. Phosphatidylethanolamine transport via ABC system (n-C16:1, periplasm), encoded by WP_019519661.1 or WP_026212977.1.
- ATP [cytosol] + H2O [cytosol] + Phosphatidylethanolamine (dioctadecanoyl, n-C18:0) [cytosol] => ADP [cytosol] + H+ [cytosol] + Phosphate [cytosol] + Phosphatidylethanolamine (dioctadecanoyl, n-C18:0) [periplasm]. Phosphatidylethanolamine transport via ABC system (n-C18:0, periplasm), encoded by WP_019519661.1 or WP_026212977.1.
- ATP [cytosol] + H2O [cytosol] + Phosphatidylethanolamine (dioctadec-11-enoyl, n-C18:1) [cytosol] => ADP [cytosol] + H+ [cytosol] + Phosphate [cytosol] + Phosphatidylethanolamine (dioctadec-11-enoyl, n-C18:1) [periplasm]. Phosphatidylethanolamine transport via ABC system (n-C18:1, periplasm), encoded by WP_019519661.1 or WP_026212977.1.
- ATP [cytosol] + H2O [cytosol] + Phosphatidylglycerol (didodecanoyl, n-C12:0) [cytosol] => ADP [cytosol] + H+ [cytosol] + Phosphate [cytosol] + Phosphatidylglycerol (didodecanoyl, n-C12:0) [periplasm]. Phosphatidylglycerol transport via ABC system (n-C12:0, periplasm), encoded by WP_026212977.1.
- ATP [cytosol] + H2O [cytosol] + Phosphatidylglycerol (ditetradecanoyl, n-C14:0) [cytosol] => ADP [cytosol] + H+ [cytosol] + Phosphate [cytosol] + Phosphatidylglycerol (ditetradecanoyl, n-C14:0) [periplasm]. Phosphatidylglycerol transport via ABC system (n-C14:0, periplasm), encoded by WP_026212977.1.
- ATP [cytosol] + H2O [cytosol] + Phosphatidylglycerol (ditetradec-7-enoyl, n-C14:1) [cytosol] => ADP [cytosol] + H+ [cytosol] + Phosphate [cytosol] + Phosphatidylglycerol (ditetradec-7-enoyl, n-C14:1) [periplasm]. Phosphatidylglycerol transport via ABC system (n-C14:1, periplasm), encoded by WP_026212977.1.
- ATP [cytosol] + H2O [cytosol] + Phosphatidylglycerol (dihexadecanoyl, n-C16:0) [cytosol] => ADP [cytosol] + H+ [cytosol] + Phosphate [cytosol] + Phosphatidylglycerol (dihexadecanoyl, n-C16:0) [periplasm]. Phosphatidylglycerol transport via ABC system (n-C16:0, periplasm), encoded by WP_026212977.1.
- ATP [cytosol] + H2O [cytosol] + Phosphatidylglycerol (dihexadec-9-enoyl, n-C16:1) [cytosol] => ADP [cytosol] + H+ [cytosol] + Phosphate [cytosol] + Phosphatidylglycerol (dihexadec-9-enoyl, n-C16:1) [periplasm]. Phosphatidylglycerol transport via ABC system (n-C16:1, periplasm), encoded by WP_026212977.1.
- ATP [cytosol] + H2O [cytosol] + Phosphatidylglycerol (dioctadecanoyl, n-C18:0) [cytosol] => ADP [cytosol] + H+ [cytosol] + Phosphate [cytosol] + Phosphatidylglycerol (dioctadecanoyl, n-C18:0) [periplasm]. Phosphatidylglycerol transport via ABC system (n-C18:0, periplasm), encoded by WP_026212977.1.
- ATP [cytosol] + H2O [cytosol] + Phosphatidylglycerol (dioctadec-11-enoyl, n-C18:1) [cytosol] => ADP [cytosol] + H+ [cytosol] + Phosphate [cytosol] + Phosphatidylglycerol (dioctadec-11-enoyl, n-C18:1) [periplasm]. Phosphatidylglycerol transport via ABC system (n-C18:1, periplasm), encoded by WP_026212977.1.
- ATP [cytosol] + H2O [cytosol] + Phosphatidylglycerophosphate (didodecanoyl, n-C12:0) [cytosol] => ADP [cytosol] + H+ [cytosol] + Phosphate [cytosol] + Phosphatidylglycerophosphate (didodecanoyl, n-C12:0) [periplasm]. Phosphatidylglycerophosphate transport via ABC system (n-C12:0, periplasm), encoded by WP_019519661.1 or WP_026212977.1.
- ATP [cytosol] + H2O [cytosol] + Phosphatidylglycerophosphate (dihexadecanoyl, n-C16:0) [cytosol] => ADP [cytosol] + H+ [cytosol] + Phosphate [cytosol] + Phosphatidylglycerophosphate (dihexadecanoyl, n-C16:0) [periplasm]. Phosphatidylglycerophosphate transport via ABC system (n-C16:0, periplasm), encoded by WP_019519661.1 or WP_026212977.1.
- ATP [cytosol] + H2O [cytosol] + Phosphatidylglycerophosphate (dihexadec-9-enoyl, n-C16:1) [cytosol] => ADP [cytosol] + H+ [cytosol] + Phosphate [cytosol] + Phosphatidylglycerophosphate (dihexadec-9-enoyl, n-C16:1) [periplasm]. Phosphatidylglycerophosphate transport via ABC system (n-C16:1, periplasm), encoded by WP_019519661.1 or WP_026212977.1.
- ATP [cytosol] + H2O [cytosol] + Phosphatidylglycerophosphate (dioctadecanoyl, n-C18:0) [cytosol] => ADP [cytosol] + H+ [cytosol] + Phosphate [cytosol] + Phosphatidylglycerophosphate (dioctadecanoyl, n-C18:0) [periplasm]. Phosphatidylglycerophosphate transport via ABC system (n-C18:0, periplasm), encoded by WP_019519661.1 or WP_026212977.1.
- ATP [cytosol] + H2O [cytosol] + Phosphatidylglycerophosphate (dioctadec-11-enoyl, n-C18:1) [cytosol] => ADP [cytosol] + H+ [cytosol] + Phosphate [cytosol] + Phosphatidylglycerophosphate (dioctadec-11-enoyl, n-C18:1) [periplasm]. Phosphatidylglycerophosphate transport via ABC system (n-C18:1, periplasm), encoded by WP_019519661.1 or WP_026212977.1.
- ATP [cytosol] + H2O [cytosol] + Protoheme [cytosol] => ADP [cytosol] + H+ [cytosol] + Phosphate [cytosol] + Protoheme [periplasm]. Protoheme transport via ABC system (periplasm) (EC 3.6.3.41), encoded by (WP_019518491.1 and WP_019518665.1 and WP_026212751.1) or (WP_019519475.1 and WP_019520596.1 and WP_019520597.1).
- Sodium [periplasm] + Propionate (n-C3:0) [periplasm] => Sodium [cytosol] + Propionate (n-C3:0) [cytosol]. Na+/Propionate symporter (periplasm), encoded by WP_019518786.1.
- ATP [cytosol] + H2O [cytosol] + L-Prolinylglycine [periplasm] => ADP [cytosol] + H+ [cytosol] + Phosphate [cytosol] + L-Prolinylglycine [cytosol]. L-Prolinylglycine (Pro-Gly) transport via ABC system (periplasm), no gene assigned.
- H+ [periplasm] + L-Proline [periplasm] <=> H+ [cytosol] + L-Proline [cytosol]. L-proline reversible transport via proton symport (periplasm), encoded by WP_019520281.1 or WP_019520877.1.
- Sodium [periplasm] + L-Proline [periplasm] => Sodium [cytosol] + L-Proline [cytosol]. Na+/Proline-L symporter (periplasm), encoded by WP_019518786.1.
- ATP [cytosol] + H2O [cytosol] + Putrescine [periplasm] => ADP [cytosol] + H+ [cytosol] + Phosphate [cytosol] + Putrescine [cytosol]. Putrescine transport via ABC system (periplasm) (EC 3.6.3.31), encoded by WP_019520075.1 and WP_019520076.1 and WP_019520077.1 and WP_019520078.1.
- Ornithine [cytosol] + Putrescine [periplasm] <=> Putrescine [cytosol] + Ornithine [periplasm]. Putrescine/ornithine antiporter (periplasm), no gene assigned.
- Ornithine [cytosol] + L-Arginine [periplasm] <=> L-Arginine [cytosol] + Ornithine [periplasm]. Arginine/ornithine antiporter (periplasm), no gene assigned.
- L-Arginine [cytosol] + H+ [periplasm] => H+ [cytosol] + L-Arginine [periplasm]. L-arginine transport out via proton antiport (cytoplasm to periplasm), encoded by WP_019519692.1.
- H+ [periplasm] + Putrescine [periplasm] => H+ [cytosol] + Putrescine [cytosol]. Putrescine transport in via proton symport, encoded by WP_019520548.1.
- ATP [cytosol] + H2O [cytosol] + Salmochelin-S4 [cytosol] => ADP [cytosol] + H+ [cytosol] + Phosphate [cytosol] + Salmochelin-S4 [periplasm]. Salmochelin S4 transport via ABC system periplasm, encoded by WP_019520240.1.
- Sodium [periplasm] + L-Serine [periplasm] => Sodium [cytosol] + L-Serine [cytosol]. L-serine via sodium symport (periplasm), encoded by WP_019519835.1.
- ATP [cytosol] + H2O [cytosol] + Sulfite [periplasm] => ADP [cytosol] + H+ [cytosol] + Phosphate [cytosol] + Sulfite [cytosol]. Sulfite transport via ABC system (periplasm), encoded by WP_019519925.1 and WP_019519926.1 and WP_019519927.1 and WP_083908850.1.
- ATP [cytosol] + H2O [cytosol] + Spermidine [periplasm] => ADP [cytosol] + H+ [cytosol] + Phosphate [cytosol] + Spermidine [cytosol]. Spermidine transport via ABC system (periplasm) (EC 3.6.3.31), encoded by WP_019520075.1 and WP_019520076.1 and WP_019520077.1 and WP_019520078.1.
- ATP [cytosol] + H2O [cytosol] + Taurine [periplasm] => ADP [cytosol] + H+ [cytosol] + Phosphate [cytosol] + Taurine [cytosol]. Taurine transport via ABC system (periplasm) (EC 3.6.3.36), no gene assigned.
- Sodium [periplasm] + L-Threonine [periplasm] => Sodium [cytosol] + L-Threonine [cytosol]. L-threonine  via sodium symport (periplasm), encoded by WP_019519835.1.
- H+ [periplasm] + 4-Hydroxybenzoate [periplasm] <=> 4-Hydroxybenzoate [cytosol] + H+ [cytosol]. UHBZ1t LPAREN pp RPAREN, no gene assigned.
- H+ [periplasm] + Uracil [periplasm] => H+ [cytosol] + Uracil [cytosol]. Uracil transport in via proton symport (periplasm), encoded by WP_019519619.1.
- H+ [periplasm] + L-Valine [periplasm] <=> H+ [cytosol] + L-Valine [cytosol]. L-valine reversible transport via proton symport (periplasm), no gene assigned.
- H+ [periplasm] + Vanillate [periplasm] <=> H+ [cytosol] + Vanillate [cytosol]. Vanillateproton symport transport, encoded by WP_019520594.1.
- H+ [periplasm] + Vanillin [periplasm] <=> H+ [cytosol] + Vanillin [cytosol]. Vanillinproton symport transport, encoded by WP_019520594.1.
- L-Arabinose [periplasm] + H+ [periplasm] <=> L-Arabinose [cytosol] + H+ [cytosol]. L-arabinose transport via proton symport (periplasm), no gene assigned.
- L-Arabinose [cytosol] + H+ [periplasm] => H+ [cytosol] + L-Arabinose [periplasm]. L-arabinose transport via proton antiport (periplasm), encoded by WP_019519066.1.
- D-Carnitine [periplasm] + H+ [periplasm] <=> D-Carnitine [cytosol] + H+ [cytosol]. D-carnitine outward transport (H+ antiport), encoded by WP_019520281.1 or WP_019520877.1.
- D-Carnitine [cytosol] + L-Carnitine [periplasm] => L-Carnitine [cytosol] + D-Carnitine [periplasm]. L-carnitine/D-carnitine antiporter (periplasm), no gene assigned.
- H+ [periplasm] + D Arabinose [periplasm] => H+ [cytosol] + D Arabinose [cytosol]. D-arabinose transport via proton symport (periplasm), no gene assigned.
- H+ [periplasm] + D Arabinose [cytosol] => H+ [cytosol] + D Arabinose [periplasm]. D-arabinose transport via proton antiport (periplasm), encoded by WP_019519066.1.
- H+ [cytosol] + Indole [cytosol] => H+ [periplasm] + Indole [periplasm]. Indole transport via proton symport, irreversible (periplasm), encoded by WP_019520355.1 or (WP_019520195.1 and WP_019520356.1) or (WP_019520356.1 and WP_019520413.1) or (WP_019519330.1 and WP_019520195.1 and WP_019520356.1).
- H+ [periplasm] + Indole [periplasm] <=> H+ [cytosol] + Indole [cytosol]. Indole transport via proton symport, reversible (periplasm), no gene assigned.
- Lactose [cytosol] + H+ [periplasm] => H+ [cytosol] + Lactose [periplasm]. Lactose transport via proton aniport (periplasm), encoded by WP_019519066.1.
- H+ [periplasm] + Lactose [periplasm] <=> H+ [cytosol] + Lactose [cytosol]. Lactose transport via proton symport (periplasm), no gene assigned.
- ATP [cytosol] + H2O [cytosol] + L-Lysine [periplasm] => ADP [cytosol] + H+ [cytosol] + L-Lysine [cytosol] + Phosphate [cytosol]. L-lysine transport via ABC system (periplasm) (EC 3.6.3.21), encoded by WP_019519571.1 and WP_019519572.1 and WP_019519573.1 and WP_019519639.1.
- L-Lysine [cytosol] + H+ [periplasm] => H+ [cytosol] + L-Lysine [periplasm]. L-lysine transport out via proton antiport (cytoplasm to periplasm), encoded by WP_019519692.1.
- H+ [periplasm] + Melibiose [periplasm] => H+ [cytosol] + Melibiose [cytosol]. Melibiose transport in via symport (periplasm), no gene assigned.
- Melibiose [cytosol] + H+ [periplasm] => H+ [cytosol] + Melibiose [periplasm]. Melibiose transport in via antiport (periplasm), encoded by WP_019519066.1.

Genes: WP_019518933.1, WP_019518688.1, WP_019519425.1, WP_019519066.1, WP_019519692.1, WP_019520856.1, WP_019520857.1, WP_019520858.1, WP_019520859.1, WP_019519504.1, WP_019519242.1, WP_019520281.1, WP_019520877.1, WP_019519925.1, WP_019519926.1, WP_019519927.1, WP_083908850.1, WP_019520240.1, WP_019520363.1, WP_019519007.1, WP_019520355.1, WP_019520195.1, WP_019520356.1, WP_019520413.1, WP_019519330.1, WP_026212977.1, WP_019519571.1, WP_019519572.1, WP_019519573.1, WP_019519639.1, WP_019518767.1, WP_019519165.1, WP_019519661.1, WP_019518491.1, WP_019518665.1, WP_026212751.1, WP_019519475.1, WP_019520596.1, WP_019520597.1, WP_019518786.1, WP_019520075.1, WP_019520076.1, WP_019520077.1, WP_019520078.1, WP_019520548.1, WP_019519835.1, WP_019519619.1, WP_019520594.1